Ribosome - Paenibacillus durus
KEGG pathway pdu03010
Organism: Paenibacillus durus (Prokaryotes > Bacteria > Bacilli > Paenibacillus)
Genes are placed on KEGG's reference pathway by orthology. The organism may not use every step.
Class: Genetic Information Processing > Translation

Genes:
PDUR_17570: 30S ribosomal protein S1 [K02945]
PDUR_16420: 30S ribosomal protein S2 [K02967]
PDUR_24420: 30S ribosomal protein S3 [K02982]
PDUR_12580: 30S ribosomal protein S4 [K02986]
PDUR_24370: 30S ribosomal protein S5 [K02988]
PDUR_27755: 30S ribosomal protein S6 [K02990]
PDUR_24475: 30S ribosomal protein S7 [K02992]
PDUR_24385: 30S ribosomal protein S8 [K02994]
PDUR_24295: 30S ribosomal protein S9 [K02996]
PDUR_24455: 30S ribosomal protein S10 [K02946]
PDUR_24320: 30S ribosomal protein S11 [K02948]
PDUR_24480: 30S ribosomal protein S12 [K02950]
PDUR_24325: 30S ribosomal protein S13 [K02952]
PDUR_19600: 30S ribosomal protein S14 [K02954]
PDUR_16300: 30S ribosomal protein S15 [K02956]
rpsP (PDUR_16740): 30S ribosomal protein S16 [K02959]
PDUR_24405: 30S ribosomal protein S17 [K02961]
PDUR_27745: 30S ribosomal protein S18 [K02963]
PDUR_24430: 30S ribosomal protein S19 [K02965]
PDUR_20355: 30S ribosomal protein S20 [K02968]
PDUR_20145: 30S ribosomal protein S21 [K02970]
PDUR_24515: 50S ribosomal protein L1 [K02863]
rplB (PDUR_24435): 50S ribosomal protein L2 [K02886]
PDUR_24450: 50S ribosomal protein L3 [K02906]
PDUR_24445: 50S ribosomal protein L4 [K02926]
PDUR_24390: 50S ribosomal protein L5 [K02931]
PDUR_24380: 50S ribosomal protein L6 [K02933]
rplL (PDUR_24505): 50S ribosomal protein L7/L12 [K02935]
PDUR_27695: 50S ribosomal protein L9 [K02939]
PDUR_24510: 50S ribosomal protein L10 [K02864]
PDUR_24520: 50S ribosomal protein L11 [K02867]
PDUR_24300: 50S ribosomal protein L13 [K02871]
PDUR_24400: 50S ribosomal protein L14 [K02874]
PDUR_24360: 50S ribosomal protein L15 [K02876]
PDUR_24415: 50S ribosomal protein L16 [K02878]
PDUR_24310: 50S ribosomal protein L17 [K02879]
PDUR_24375: 50S ribosomal protein L18 [K02881]
PDUR_16695: 50S ribosomal protein L19 [K02884]
PDUR_07715: 50S ribosomal protein L20 [K02887]
PDUR_20790: 50S ribosomal protein L21 [K02888]
PDUR_24425: 50S ribosomal protein L22 [K02890]
PDUR_24440: 50S ribosomal protein L23 [K02892]
PDUR_24395: 50S ribosomal protein L24 [K02895]
PDUR_17040: hypothetical protein [K02897]
PDUR_20780: 50S ribosomal protein L27 [K02899]
PDUR_12800: 50S ribosomal protein L28 [K02902]
PDUR_24410: 50S ribosomal protein L29 [K02904]
PDUR_24365: 50S ribosomal protein L30 [K02907]
PDUR_00630: 50S ribosomal protein L31 [K02909]
rpmE2 (PDUR_26665): 50S ribosomal protein L31 type [K02909]
rpmF (PDUR_13535): 50S ribosomal protein L32 [K02911]
PDUR_27870: 50S ribosomal protein L34 [K02914]
PDUR_07710: 50S ribosomal protein L35 [K02916]
rpmJ (PDUR_24330): 50S ribosomal protein L36 [K02919]
PDUR_24485: ribosomal protein L7Ae-like protein [K07590]
PDUR_24340: KOW domain-containing protein [K02875]
PDUR_00050: 16S ribosomal RNA [K01977]
PDUR_00385: 16S ribosomal RNA [K01977]
PDUR_00665: 16S ribosomal RNA [K01977]
PDUR_03450: 16S ribosomal RNA [K01977]
PDUR_05490: 16S ribosomal RNA [K01977]
PDUR_20730: 16S ribosomal RNA [K01977]
PDUR_23140: 16S ribosomal RNA [K01977]
PDUR_24240: 16S ribosomal RNA [K01977]
PDUR_24675: 16S ribosomal RNA [K01977]
PDUR_00055: 23S ribosomal RNA [K01980]
PDUR_00390: 23S ribosomal RNA [K01980]
PDUR_00685: 23S ribosomal RNA [K01980]
PDUR_03455: 23S ribosomal RNA [K01980]
PDUR_05495: 23S ribosomal RNA [K01980]
PDUR_20725: 23S ribosomal RNA [K01980]
PDUR_23135: 23S ribosomal RNA [K01980]
PDUR_24220: 23S ribosomal RNA [K01980]
PDUR_24660: 23S ribosomal RNA [K01980]
PDUR_00060: 5S ribosomal RNA [K01985]
PDUR_00395: 5S ribosomal RNA [K01985]
PDUR_00670: 5S ribosomal RNA [K01985]
PDUR_03460: 5S ribosomal RNA [K01985]
PDUR_05500: 5S ribosomal RNA [K01985]
PDUR_20720: 5S ribosomal RNA [K01985]
PDUR_24215: 5S ribosomal RNA [K01985]
PDUR_24235: 5S ribosomal RNA [K01985]
PDUR_24655: 5S ribosomal RNA [K01985]
